Methane metabolism - Flavobacterium acetivorans
KEGG pathway fav00680
Organism: Flavobacterium acetivorans (Prokaryotes > Bacteria > Bacteroidota > Flavobacterium)
Genes are placed on KEGG's reference pathway by orthology. The organism may not use every step.
Only part of this genome's gene assignments is listed here.
Class: Metabolism > Energy metabolism

Serine biosynthesis, glycerate-3P => serine (module M00020, partly present)
(1) 3-Phospho-D-glycerate => 3-Phosphonooxypyruvate. 3-Phospho-D-glycerate + NAD+ <=> 3-Phosphonooxypyruvate + NADH + H+ (R01513, EC 1.1.1.95). Catalysed by D-3-phosphoglycerate dehydrogenase / 2-oxoglutarate reductase: serA (LNP19_07100).
(2) 3-Phosphonooxypyruvate => O-Phospho-L-serine. O-Phospho-L-serine + 2-Oxoglutarate <=> 3-Phosphonooxypyruvate + L-Glutamate (R04173, EC 2.6.1.52). Catalysed by phosphoserine aminotransferase: serC (LNP19_14525).
(3) O-Phospho-L-serine => L-Serine. Reaction R00582.

Formaldehyde assimilation, xylulose monophosphate pathway (module M00344, partly present)
(1) Formaldehyde => Glycerone. Reaction R01440.
(2) Glycerone => Glycerone phosphate. Reaction R01011.
(3) Glycerone phosphate <=> D-Fructose 1,6-bisphosphate. D-Fructose 1,6-bisphosphate <=> Glycerone phosphate + D-Glyceraldehyde 3-phosphate (R01068, EC 4.1.2.13). Catalysed by fructose-bisphosphate aldolase, class II: fbaA (LNP19_02665).
(4) D-Fructose 1,6-bisphosphate => D-Fructose 6-phosphate. D-Fructose 1,6-bisphosphate + H2O <=> D-Fructose 6-phosphate + Orthophosphate (R00762, EC 3.1.3.11). Catalysed by fructose-1,6-bisphosphatase I: fbp (LNP19_05825).

Further reactions
  2-Phospho-D-glycerate <=> Phosphoenolpyruvate. 2-Phospho-D-glycerate <=> Phosphoenolpyruvate + H2O (R00658, EC 4.2.1.11). Catalysed by enolase 1/2/3: eno (LNP19_01775).
  Oxaloacetate => (S)-Malate. (S)-Malate + NAD+ <=> Oxaloacetate + NADH + H+ (R00342, EC 1.1.1.37). Catalysed by malate dehydrogenase: mdh (LNP19_15165).
  Acetyl phosphate <=> Acetyl-CoA. Acetyl-CoA + Orthophosphate <=> CoA + Acetyl phosphate (R00230, EC 2.3.1.8). Catalysed by phosphate acetyltransferase: pta (LNP19_14000).
  Acetate <=> Acetyl-CoA. ATP + Acetate + CoA <=> AMP + Diphosphate + Acetyl-CoA (R00235, EC 6.2.1.1). Catalysed by acetyl-CoA synthetase: acs (LNP19_12320).
  (2R)-3-Sulfolactate => 3-Sulfopyruvate. (2R)-3-Sulfolactate + NAD+ <=> 3-Sulfopyruvate + NADH + H+ (R07136, EC 1.1.1.37). Catalysed by malate dehydrogenase: mdh.
  D-Fructose 6-phosphate => D-Fructose 1,6-bisphosphate. ATP + D-Fructose 6-phosphate <=> ADP + D-Fructose 1,6-bisphosphate (R00756, EC 2.7.1.11). Catalysed by 6-phosphofructokinase 1: pfkA (LNP19_14230).
  2-Phospho-D-glycerate <=> 3-Phospho-D-glycerate (R01518, EC 5.4.2.12). Catalysed by 2,3-bisphosphoglycerate-independent phosphoglycerate mutase: gpmI (LNP19_06690).
